One subsystem of EMBL GEMs Desulfococcus multivorans DSM 2059, a genome-scale metabolic model of Desulfococcus multivorans DSM 2059: 3 reactions and 2 genes.
The model file names no subsystems; reactions are grouped by the subsystem or pathway that their identifiers have in BiGG, VMH, KEGG or MetaCyc, so a group may be only a fragment of its pathway.

reaction | equation | compartment | EC | gene rule | PMID
Dihydropyrimidinase (5,6-dihydrouracil) | 5,6-dihydrouracil + H2O => H+ + N-Carbamoyl-beta-alanine | cytosol | 3.5.2.2 | WP_020876231.1 | -
B-ureidopropionase | 2 H+ + H2O + N-Carbamoyl-beta-alanine => Beta-Alanine + CO2 + Ammonium | cytosol | 3.5.1.6 | - | -
Dihydrouracil dehydrogenase (NADP) | 5,6-dihydrouracil + NADP+ <=> H+ + NADPH + Uracil | cytosol | 1.3.1.2 | WP_020877275.1 | -

Subsystem: Pyrimidine catabolism